Carbohydrate metabolism > starch metabolism > degradation > dephosphorylation
Physcomitrium patens, MapMan bin assignment (MapMan store resource 542)

Identifier: 3.2.3.2
Parent bin: Carbohydrate metabolism > starch metabolism > degradation
Child terms with annotated genes: Carbohydrate metabolism > starch metabolism > degradation > dephosphorylation > phosphoglucan phosphatase (SEX4) (2); Carbohydrate metabolism > starch metabolism > degradation > dephosphorylation > alpha-amylase-binding scaffold protein (LSF1) (1)

Carbohydrate metabolism > starch metabolism > degradation > dephosphorylation > phosphoglucan phosphatase (SEX4) (2):
pp3c6_19150v3.1, pp3c16_260v3.1

Carbohydrate metabolism > starch metabolism > degradation > dephosphorylation > alpha-amylase-binding scaffold protein (LSF1) (1):
pp3c16_6290v3.1
